Organism: Zea mays
Source: MapMan bin assignment (PLAZA 5.0)

Transcription factor (4):
- Zm00001eb441670
- LOC103636541 (WRKY transcription factor WRKY24)
- LOC100281558 (uncharacterized LOC100281558)
- LOC100279301 (uncharacterized LOC100279301)

Protein (5):
LOC100284142 LOC100283880 Zm00001eb015160 LOC100283012 Zm00001eb395660

MapMan bin: External stimuli response > pathogen > defense mechanisms > WRKY33-dependent plant immunity
Identifier: 26.9.3.3
Parent bin: External stimuli response > pathogen > defense mechanisms
Child terms with annotated genes: External stimuli response > pathogen > defense mechanisms > WRKY33-dependent plant immunity > transcription factor (WRKY33) (4); External stimuli response > pathogen > defense mechanisms > WRKY33-dependent plant immunity > WRKY33-activating protein (SIB) (5)
